L-phenylalanine biosynthesis in Pseudolactococcus hodotermopsidis

Class: Amino-acid biosynthesis. Proteins placed by automatic annotation (unreviewed entries).

Sub-pathway: phenylpyruvate from prephenate
Step 1 of 1: prephenate dehydratase (EC 4.2.1.51). Genes: pheA (Hs30E_05200, A0A6A0B968)
  prephenate + H(+) = 3-phenylpyruvate + CO2 + H2O [RHEA:21648]
